Pathway: alpha-Linolenic acid metabolism - Clupea harengus (Atlantic herring)
KEGG pathway char00592
Organism: Clupea harengus (Atlantic herring) (Eukaryotes > Animals > Fishes > other Teleostei)
Projected from a reference pathway through KEGG orthologs, so not all of it need apply to this organism.
Class: Metabolism > Lipid metabolism

Reactions:
- OPC8-CoA => trans-2-Enoyl-OPC8-CoA. OPC8-CoA + FAD <=> trans-2-Enoyl-OPC8-CoA + FADH2 (R07888, EC 1.3.3.6). Catalysed by acyl-CoA oxidase: acox3 (105893952), acox1 (105900192), 116219859.
- 3-Oxo-OPC8-CoA => OPC6-CoA. OPC6-CoA + Acetyl-CoA <=> CoA + 3-Oxo-OPC8-CoA (R07891, EC 2.3.1.16). Catalysed by acetyl-CoA acyltransferase 1: acaa1 (105890231).
- OPC6-CoA => trans-2-Enoyl-OPC6-CoA. OPC6-CoA + FAD <=> trans-2-Enoyl-OPC6-CoA + FADH2 (R07892, EC 1.3.3.6). Catalysed by acyl-CoA oxidase: acox3, acox1, 116219859.
- 3-Oxo-OPC6-CoA => OPC4-CoA. OPC4-CoA + Acetyl-CoA <=> CoA + 3-Oxo-OPC6-CoA (R07895, EC 2.3.1.16). Catalysed by acetyl-CoA acyltransferase 1: acaa1.
- OPC4-CoA => trans-2-Enoyl-OPC4-CoA. OPC4-CoA + FAD <=> trans-2-Enoyl-OPC4-CoA + FADH2 (R07896, EC 1.3.3.6). Catalysed by acyl-CoA oxidase: acox3, acox1, 116219859.
- 3-Oxo-OPC4-CoA => (+)-7-Isojasmonic acid CoA. (+)-7-Isojasmonic acid CoA + Acetyl-CoA <=> CoA + 3-Oxo-OPC4-CoA (R07899, EC 2.3.1.16). Catalysed by acetyl-CoA acyltransferase 1: acaa1.
- (9Z,12Z,15Z)-Octadecatrienoic acid => Stearidonic acid. (9Z,12Z,15Z)-Octadecatrienoic acid + Reduced acceptor + Oxygen <=> Stearidonic acid + Acceptor + 2 H2O (R07861, EC 1.14.19.-). Catalysed by acyl-CoA 6-desaturase (Delta-6 desaturase): fads2 (105904229).
- Phosphatidylcholine => (9Z,12Z,15Z)-Octadecatrienoic acid. Phosphatidylcholine + H2O <=> 1-Acyl-sn-glycero-3-phosphocholine + (9Z,12Z,15Z)-Octadecatrienoic acid (R07859, EC 3.1.1.4). Catalysed by secretory phospholipase A2: 105895737, 105895799, 105899085, 105899090, 105900258, pla2g3 (105902630), pla2g12a (105904001), 116219163, proca1 (116221742), 116223326, pla2g10 (122130731); phospholipase B1, membrane-associated: plb1 (116223567), 116223878, 122130951; cytosolic phospholipase A2: 105890870, 105890871, 105910564, 105910565, 105910569, pla2g4ab (105910777), 116218983, 122129428, 122131250; calcium-independent phospholipase A2: pla2g6 (105903837); HRAS-like suppressor 3: 105911111, 105912257, 105912268, 105912283, 116220989, 116221529, 116225191, 116225192, 122130381, 122130382, 122130384, 122133002.
- Phosphatidylcholine => (9Z,12Z,15Z)-Octadecatrienoic acid. Phosphatidylcholine + H2O <=> 2-Acyl-sn-glycero-3-phosphocholine + (9Z,12Z,15Z)-Octadecatrienoic acid (R07860, EC 3.1.1.32). Catalysed by HRAS-like suppressor 3: 105911111, 105912257, 105912268, 105912283, 116220989, 116221529, 116225191, 116225192, 122130381, 122130382, 122130384, 122133002.
